# Lipoic acid metabolism - Beijerinckia indica
KEGG pathway bid00785
Organism: Beijerinckia indica (Prokaryotes > Bacteria > Alphaproteobacteria > Beijerinckia)
Projected from a reference pathway through KEGG orthologs, so not all of it need apply to this organism.
Class: Metabolism > Metabolism of cofactors and vitamins

[Pyruvate oxidation, pyruvate => acetyl-CoA (module M00307, complete in this genome)]
(1) Pyruvate + Thiamin diphosphate => 2-(alpha-Hydroxyethyl)thiamine diphosphate. Pyruvate + Thiamin diphosphate <=> 2-(alpha-Hydroxyethyl)thiamine diphosphate + CO2 (R00014, EC 1.2.4.1). Catalysed by pyruvate dehydrogenase E1 component subunit alpha: Bind_1505; pyruvate dehydrogenase E1 component subunit beta: Bind_1506; pyruvate dehydrogenase E1 component: Bind_1529.
(2) 2-(alpha-Hydroxyethyl)thiamine diphosphate + Enzyme N6-(lipoyl)lysine <=> [Dihydrolipoyllysine-residue acetyltransferase] S-acetyldihydrolipoyllysine + Thiamin diphosphate (R03270, EC 1.2.4.1). Catalysed by pyruvate dehydrogenase E1 component subunit alpha: Bind_1505; pyruvate dehydrogenase E1 component subunit beta: Bind_1506; pyruvate dehydrogenase E1 component: Bind_1529.
(3) [Dihydrolipoyllysine-residue acetyltransferase] S-acetyldihydrolipoyllysine => Acetyl-CoA + Enzyme N6-(dihydrolipoyl)lysine. Acetyl-CoA + Enzyme N6-(dihydrolipoyl)lysine <=> CoA + [Dihydrolipoyllysine-residue acetyltransferase] S-acetyldihydrolipoyllysine (R02569, EC 2.3.1.12). Catalysed by pyruvate dehydrogenase E2 component (dihydrolipoyllysine-residue acetyltransferase): Bind_0119, Bind_1507.
Alternative to steps 1-3: Pyruvate => Acetyl-CoA. Pyruvate + CoA + NAD+ <=> Acetyl-CoA + CO2 + NADH + H+ (R00209, EC 1.2.1.104). Catalysed by pyruvate dehydrogenase E1 component subunit alpha: Bind_1505; pyruvate dehydrogenase E1 component subunit beta: Bind_1506; pyruvate dehydrogenase E1 component: Bind_1529; dihydrolipoyl dehydrogenase: Bind_1508, Bind_3609; pyruvate dehydrogenase E2 component (dihydrolipoyllysine-residue acetyltransferase): Bind_0119, Bind_1507.
(4) Enzyme N6-(dihydrolipoyl)lysine <=> Enzyme N6-(lipoyl)lysine. Enzyme N6-(dihydrolipoyl)lysine + NAD+ <=> Enzyme N6-(lipoyl)lysine + NADH + H+ (R07618, EC 1.8.1.4). Catalysed by dihydrolipoyl dehydrogenase: Bind_1508, Bind_3609.

[Lipoic acid biosynthesis, plants and bacteria, octanoyl-ACP => dihydrolipoyl-E2/H (module M00881, complete in this genome)]
(1) Octanoyl-[acp] => [Lipoyl-carrier protein E2]-N6-octanoyl-L-lysine. Octanoyl-[acp] + Lipoyl-carrier protein E2 <=> [Lipoyl-carrier protein E2]-N6-octanoyl-L-lysine + Acyl-carrier protein (R12427, EC 2.3.1.181). Catalysed by lipoyl(octanoyl) transferase: Bind_1621.
(2) [Lipoyl-carrier protein E2]-N6-octanoyl-L-lysine => Enzyme N6-(dihydrolipoyl)lysine. [Lipoyl-carrier protein E2]-N6-octanoyl-L-lysine + [Fe-S] cluster scaffold protein carrying a [4Fe-4S]2+ cluster + 2 S-Adenosyl-L-methionine + 2 Reduced [2Fe-2S] ferredoxin + 8 H+ <=> Enzyme N6-(dihydrolipoyl)lysine + [Fe-S] cluster scaffold protein + 2 Hydrogen sulfide + 4 Fe2+ + 2 L-Methionine + 2 5'-Deoxyadenosine + 2 Oxidized [2Fe-2S] ferredoxin (R12423, EC 2.8.1.8). Catalysed by lipoyl synthase: Bind_1509.
(3) From the substrate of step 1: Octanoyl-[acp] => [Glycine cleavage system H]-N6-octanoyl-L-lysine. Octanoyl-[acp] + Glycine cleavage system H <=> [Glycine cleavage system H]-N6-octanoyl-L-lysine + Acyl-carrier protein (R12428, EC 2.3.1.181). Catalysed by lipoyl(octanoyl) transferase: Bind_1621.
(4) [Glycine cleavage system H]-N6-octanoyl-L-lysine => Dihydrolipoylprotein. [Glycine cleavage system H]-N6-octanoyl-L-lysine + [Fe-S] cluster scaffold protein carrying a [4Fe-4S]2+ cluster + 2 S-Adenosyl-L-methionine + 2 Reduced [2Fe-2S] ferredoxin + 8 H+ <=> Dihydrolipoylprotein + [Fe-S] cluster scaffold protein + 2 Hydrogen sulfide + 4 Fe2+ + 2 L-Methionine + 2 5'-Deoxyadenosine + 2 Oxidized [2Fe-2S] ferredoxin (R12424, EC 2.8.1.8). Catalysed by lipoyl synthase: Bind_1509.

[Glycine cleavage system (module M00621, complete in this genome)]
(1) Glycine + Lipoylprotein <=> [Protein]-S8-aminomethyldihydrolipoyllysine + CO2 (R03425, EC 1.4.4.2). Catalysed by glycine cleavage system P protein (glycine dehydrogenase) subunit 1: Bind_0735; glycine cleavage system P protein (glycine dehydrogenase) subunit 2: Bind_0736.
(2) [Protein]-S8-aminomethyldihydrolipoyllysine + Tetrahydrofolate <=> Dihydrolipoylprotein + 5,10-Methylenetetrahydrofolate + Ammonia (R04125, EC 2.1.2.10). Catalysed by glycine cleavage system T protein (aminomethyltransferase): Bind_0733.
(3) Dihydrolipoylprotein <=> Lipoylprotein. Dihydrolipoylprotein + NAD+ <=> Lipoylprotein + NADH + H+ (R03815, EC 1.8.1.4). Catalysed by dihydrolipoyl dehydrogenase: Bind_1508, Bind_3609.
(4) From the substrate of step 2: Glycine + Tetrahydrofolate => Ammonia + 5,10-Methylenetetrahydrofolate. Glycine + Tetrahydrofolate + NAD+ <=> 5,10-Methylenetetrahydrofolate + Ammonia + CO2 + NADH + H+ (R01221, EC 1.4.1.27). Catalysed by glycine cleavage system P protein (glycine dehydrogenase) subunit 1: Bind_0735; glycine cleavage system P protein (glycine dehydrogenase) subunit 2: Bind_0736; dihydrolipoyl dehydrogenase: Bind_1508, Bind_3609; glycine cleavage system T protein (aminomethyltransferase): Bind_0733; glycine cleavage system H protein: Bind_0734.

[Further reactions]
2-Oxoglutarate + Thiamin diphosphate => 3-Carboxy-1-hydroxypropyl-ThPP. 2-Oxoglutarate + Thiamin diphosphate <=> 3-Carboxy-1-hydroxypropyl-ThPP + CO2 (R00621, EC 1.2.4.2). Catalysed by 2-oxoglutarate dehydrogenase E1 component: Bind_3607.
3-Carboxy-1-hydroxypropyl-ThPP + Enzyme N6-(lipoyl)lysine <=> [Dihydrolipoyllysine-residue succinyltransferase] S-succinyldihydrolipoyllysine + Thiamin diphosphate (R03316, EC 1.2.4.2). Catalysed by 2-oxoglutarate dehydrogenase E1 component: Bind_3607.
[Dihydrolipoyllysine-residue succinyltransferase] S-glutaryldihydrolipoyllysine => Enzyme N6-(dihydrolipoyl)lysine + Glutaryl-CoA. Glutaryl-CoA + Enzyme N6-(dihydrolipoyl)lysine <=> CoA + [Dihydrolipoyllysine-residue succinyltransferase] S-glutaryldihydrolipoyllysine (R02571, EC 2.3.1.61). Catalysed by 2-oxoglutarate dehydrogenase E2 component (dihydrolipoamide succinyltransferase): Bind_3608.
[Dihydrolipoyllysine-residue succinyltransferase] S-succinyldihydrolipoyllysine => Succinyl-CoA + Enzyme N6-(dihydrolipoyl)lysine. Succinyl-CoA + Enzyme N6-(dihydrolipoyl)lysine <=> CoA + [Dihydrolipoyllysine-residue succinyltransferase] S-succinyldihydrolipoyllysine (R02570, EC 2.3.1.61). Catalysed by 2-oxoglutarate dehydrogenase E2 component (dihydrolipoamide succinyltransferase): Bind_3608.

[Compounds on the reference map, across all species]
CO2; Ammonia; Pyruvate; Acetyl-CoA; 2-Oxoglutarate; Glycine; Thiamin diphosphate; Succinyl-CoA; Tetrahydrofolate; 3-Methyl-2-oxobutanoic acid; 5,10-Methylenetetrahydrofolate; 4-Methyl-2-oxopentanoate; 2-Oxoadipate; Glutaryl-CoA; 2-Methylpropanoyl-CoA; (S)-3-Methyl-2-oxopentanoic acid; [Protein]-S8-aminomethyldihydrolipoyllysine; Octanoyl-CoA; Lipoylprotein; Dihydrolipoate; 3-Methylbutanoyl-CoA; Dihydrolipoylprotein; 2-(alpha-Hydroxyethyl)thiamine diphosphate; 3-Carboxy-1-hydroxypropyl-ThPP; Octanoyl-[acp]; [Dihydrolipoyllysine-residue succinyltransferase] S-glutaryldihydrolipoyllysine; Octanoic acid; Enzyme N6-(lipoyl)lysine; Enzyme N6-(dihydrolipoyl)lysine; 3-Methyl-1-hydroxybutyl-ThPP; [Dihydrolipoyllysine-residue (2-methylpropanoyl)transferase] S-(3-methylbutanoyl)dihydrolipoyllysine; 2-Methyl-1-hydroxypropyl-ThPP; [Dihydrolipoyllysine-residue (2-methylpropanoyl)transferase] S-(2-methylpropanoyl)dihydrolipoyllysine; 2-Methyl-1-hydroxybutyl-ThPP; [Dihydrolipoyllysine-residue (2-methylpropanoyl)transferase] S-(2-methylbutanoyl)dihydrolipoyllysine; (S)-2-Methylbutanoyl-CoA; Lipoyl-AMP; (R)-Lipoate; [Dihydrolipoyllysine-residue succinyltransferase] S-succinyldihydrolipoyllysine; [Dihydrolipoyllysine-residue acetyltransferase] S-acetyldihydrolipoyllysine; [Glycine cleavage system H]-N6-octanoyl-L-lysine; [Lipoyl-carrier protein E2]-N6-octanoyl-L-lysine; Dihydrolipoyl-AMP; 4-Carboxy-1-hydroxybutyryl-ThPP

[Modules complete in this genome]
Glycine cleavage system (M00621)
Pyruvate oxidation, pyruvate => acetyl-CoA (M00307)
Lipoic acid biosynthesis, plants and bacteria, octanoyl-ACP => dihydrolipoyl-E2/H (M00881)

[Related pathways]
Citrate cycle (TCA cycle); Fatty acid biosynthesis; Glycine, serine and threonine metabolism; Valine, leucine and isoleucine degradation; Lysine degradation; Pyruvate metabolism
